Formaldehyde assimilation via RuMP pathway in Paenibacillus oryzisoli

Class: One-carbon metabolism. Proteins placed by automatic annotation (unreviewed entries).

Sub-pathway: D-fructose 6-phosphate from D-ribulose 5-phosphate and formaldehyde
Step 1 of 2: 3-hexulose-6-phosphate synthase (EC 4.1.2.43). Genes: A8708_26765 (A0A198ACU2)
  D-ribulose 5-phosphate + formaldehyde = D-arabino-hex-3-ulose 6-phosphate [RHEA:25201]
